RNA biosynthesis > DNA-dependent RNA polymerase (Pol) complexes > Pol III catalytic components > subunit 2
Helianthus annuus, MapMan bin assignment (PLAZA 5.0)

Identifier: 15.1.3.2
Parent bin: RNA biosynthesis > DNA-dependent RNA polymerase (Pol) complexes > Pol III catalytic components

Genes assigned to this bin (2):
- HanXRQChr04g0119821
- HanXRQChr06g0183351
